# Benzoate degradation - Pseudidiomarina andamanensis
KEGG pathway panm00362
Organism: Pseudidiomarina andamanensis (Prokaryotes > Bacteria > other Gammaproteobacteria > Pseudidiomarina)
Genes are placed on KEGG's reference pathway by orthology. The organism may not use every step.
Only part of this genome's gene assignments is listed here.
Class: Metabolism > Xenobiotics biodegradation and metabolism

## Reactions
  3-Oxoadipyl-CoA => Succinyl-CoA + Acetyl-CoA. Succinyl-CoA + Acetyl-CoA <=> CoA + 3-Oxoadipyl-CoA (R00829, EC 2.3.1.16). Catalysed by acetyl-CoA acyltransferase: fadI (D3795_00935), fadA (D3795_09125).
  3-Hydroxypimeloyl-CoA => 3-Oxopimeloyl-CoA. 3-Hydroxypimeloyl-CoA + NAD+ <=> 3-Oxopimeloyl-CoA + NADH + H+ (R05305, EC 1.1.1.35). Catalysed by 3-hydroxyacyl-CoA dehydrogenase / enoyl-CoA hydratase / 3-hydroxybutyryl-CoA epimerase: fadJ (D3795_00940); 3-hydroxyacyl-CoA dehydrogenase / enoyl-CoA hydratase / 3-hydroxybutyryl-CoA epimerase / enoyl-CoA isomerase: fadB (D3795_09130).
  3-Oxopimeloyl-CoA => Glutaryl-CoA. 3-Oxopimeloyl-CoA + CoA <=> Glutaryl-CoA + Acetyl-CoA (R05586, EC 2.3.1.16). Catalysed by acetyl-CoA acyltransferase: fadI, fadA.
  Crotonoyl-CoA => (S)-3-Hydroxybutanoyl-CoA. (S)-3-Hydroxybutanoyl-CoA <=> Crotonoyl-CoA + H2O (R03026, EC 4.2.1.17). Catalysed by 3-hydroxyacyl-CoA dehydrogenase / enoyl-CoA hydratase / 3-hydroxybutyryl-CoA epimerase: fadJ; 3-hydroxyacyl-CoA dehydrogenase / enoyl-CoA hydratase / 3-hydroxybutyryl-CoA epimerase / enoyl-CoA isomerase: fadB.
  Acetoacetyl-CoA => Acetyl-CoA. 2 Acetyl-CoA <=> CoA + Acetoacetyl-CoA (R00238, EC 2.3.1.16, 2.3.1.9). Catalysed by acetyl-CoA C-acetyltransferase: D3795_02120; acetyl-CoA acyltransferase: fadI, fadA.
  Glutaconyl-1-CoA => Crotonoyl-CoA. Glutaconyl-1-CoA <=> Crotonoyl-CoA + CO2 (R03028, EC 1.3.8.6, 7.2.4.5). Catalysed by carboxybiotin decarboxylase: D3795_05005.
